A KEGG organism pathway
Organism: Thomasclavelia ramosa (Prokaryotes > Bacteria > other Bacillota > Thomasclavelia)
Projected from a reference pathway through KEGG orthologs, so not all of it need apply to this organism.

Reactions
L-Alanine <=> D-Alanine (R00401, EC 5.1.1.1). Catalysed by alanine racemase: alr (EYR00_12325).
D-Alanine => D-Alanyl-D-alanine. ATP + 2 D-Alanine <=> ADP + Orthophosphate + D-Alanyl-D-alanine (R01150, EC 6.3.2.4). Catalysed by D-alanine-D-alanine ligase: EYR00_14275.
D-Glutamate => UDP-N-acetylmuramoyl-L-alanyl-D-glutamate. ATP + UDP-N-acetylmuramoyl-L-alanine + D-Glutamate <=> ADP + Orthophosphate + UDP-N-acetylmuramoyl-L-alanyl-D-glutamate (R02783, EC 6.3.2.9). Catalysed by UDP-N-acetylmuramoylalanine--D-glutamate ligase: EYR00_10075.
L-Glutamate <=> D-Glutamate (R00260, EC 5.1.1.3). Catalysed by glutamate racemase: EYR00_07030, murI (EYR00_09575).
D-Cysteine => Pyruvate. D-Cysteine + H2O <=> Hydrogen sulfide + Ammonia + Pyruvate (R01874, EC 4.4.1.15). Catalysed by D-cysteine desulfhydrase: EYR00_00250.
LL-2,6-Diaminoheptanedioate <=> meso-2,6-Diaminoheptanedioate (R02735, EC 5.1.1.7). Catalysed by diaminopimelate epimerase: EYR00_10610.
meso-2,6-Diaminoheptanedioate => L-Lysine. meso-2,6-Diaminoheptanedioate <=> L-Lysine + CO2 (R00451, EC 4.1.1.20). Catalysed by diaminopimelate decarboxylase: lysA (EYR00_15140).

Name of this pathway: D-Amino acid metabolism - Thomasclavelia ramosa
KEGG pathway erm00470
Class: Metabolism > Metabolism of other amino acids
